# Arginine biosynthesis - Eubacterium limosum
KEGG pathway elim00220
Organism: Eubacterium limosum (Prokaryotes > Bacteria > Clostridia > Eubacterium)
The steps and any description are KEGG's general ones. This genome's genes are matched to them by orthology.
Class: Metabolism > Amino acid metabolism

Ornithine biosynthesis, glutamate => ornithine (module M00028, complete in this genome):
Step 1: L-Glutamate => N-Acetyl-L-glutamate. Acetyl-CoA + L-Glutamate <=> CoA + N-Acetyl-L-glutamate (R00259, EC 2.3.1.1). Catalysed by glutamate N-acetyltransferase / amino-acid N-acetyltransferase: B2M23_17625.
Step 2: N-Acetyl-L-glutamate => N-Acetyl-L-glutamate 5-phosphate. ATP + N-Acetyl-L-glutamate <=> ADP + N-Acetyl-L-glutamate 5-phosphate (R02649, EC 2.7.2.8). Catalysed by acetylglutamate kinase: B2M23_17630.
Step 3: N-Acetyl-L-glutamate 5-phosphate => N-Acetyl-L-glutamate 5-semialdehyde. N-Acetyl-L-glutamate 5-semialdehyde + Orthophosphate + NADP+ <=> N-Acetyl-L-glutamate 5-phosphate + NADPH + H+ (R03443, EC 1.2.1.38). Catalysed by N-acetyl-gamma-glutamyl-phosphate reductase: B2M23_17620.
Step 4: N-Acetyl-L-glutamate 5-semialdehyde => N-Acetylornithine. N-Acetylornithine + 2-Oxoglutarate <=> N-Acetyl-L-glutamate 5-semialdehyde + L-Glutamate (R02283, EC 2.6.1.11). Catalysed by acetylornithine/N-succinyldiaminopimelate aminotransferase: B2M23_17635.
Step 5: N-Acetylornithine <=> L-Ornithine. N-Acetylornithine + L-Glutamate <=> L-Ornithine + N-Acetyl-L-glutamate (R02282, EC 2.3.1.35). Catalysed by glutamate N-acetyltransferase / amino-acid N-acetyltransferase: B2M23_17625.

Arginine biosynthesis, ornithine => arginine (module M00844, complete in this genome):
Step 1: Carbamoyl phosphate + L-Ornithine => L-Citrulline. Carbamoyl phosphate + L-Ornithine <=> Orthophosphate + L-Citrulline (R01398, EC 2.1.3.3). Catalysed by ornithine carbamoyltransferase: B2M23_00890.
Step 2: L-Citrulline + L-Aspartate => N-(L-Arginino)succinate. ATP + L-Citrulline + L-Aspartate <=> AMP + Diphosphate + N-(L-Arginino)succinate (R01954, EC 6.3.4.5). Catalysed by argininosuccinate synthase: B2M23_17615.
Step 3: N-(L-Arginino)succinate => L-Arginine + Fumarate. N-(L-Arginino)succinate <=> Fumarate + L-Arginine (R01086, EC 4.3.2.1). Catalysed by argininosuccinate lyase: B2M23_17610.

Ornithine-ammonia cycle (module M00978, partly present):
Step 1: Ammonia => L-Glutamine. ATP + L-Glutamate + Ammonia <=> ADP + Orthophosphate + L-Glutamine (R00253, EC 6.3.1.2). Catalysed by glutamine synthetase: B2M23_05635, B2M23_05670.
Step 2: L-Glutamine => Carbamoyl phosphate. 2 ATP + L-Glutamine + HCO3- + H2O <=> 2 ADP + Orthophosphate + L-Glutamate + Carbamoyl phosphate (R00575, EC 6.3.5.5). Catalysed by carbamoyl-phosphate synthase large subunit: B2M23_07130; carbamoyl-phosphate synthase small subunit: B2M23_07125.
Step 3: Carbamoyl phosphate => L-Citrulline. Reaction R01398 (B2M23_00890), as in step 1 of module M00844.
Step 4: L-Citrulline => N-(L-Arginino)succinate. Reaction R01954 (B2M23_17615), as in step 2 of module M00844.
Step 5: N-(L-Arginino)succinate => L-Arginine. Reaction R01086 (B2M23_17610), as in step 3 of module M00844.
Step 6: L-Arginine => CO2 + Ammonia. Reaction R13308. No gene is listed for this step.

Further reactions:
  L-Glutamate <=> Ammonia. L-Glutamate + NAD+ + H2O <=> 2-Oxoglutarate + Ammonia + NADH + H+ (R00243, EC 1.4.1.2, 1.4.1.3). Catalysed by glutamate dehydrogenase: B2M23_12815; glutamate dehydrogenase (NAD(P)+): B2M23_04465.
  Ammonia <=> Carbamoyl phosphate. ATP + Ammonia + HCO3- <=> ADP + Carbamoyl phosphate + H2O (R00150, EC 2.7.2.2). Catalysed by carbamate kinase: B2M23_18840.
  L-Glutamate <=> Ammonia. L-Glutamate + NADP+ + H2O <=> 2-Oxoglutarate + Ammonia + NADPH + H+ (R00248, EC 1.4.1.3). Catalysed by glutamate dehydrogenase (NAD(P)+): B2M23_04465.
  L-Arginine <=> L-Citrulline. L-Arginine + H2O <=> L-Citrulline + Ammonia (R00552, EC 3.5.3.6). Catalysed by arginine deiminase: B2M23_00920.
  L-Glutamine => Ammonia. L-Glutamine + H2O <=> L-Glutamate + Ammonia (R00256, EC 3.5.1.2, 6.3.5.5). Catalysed by glutaminase: B2M23_18900; carbamoyl-phosphate synthase large subunit: B2M23_07130; carbamoyl-phosphate synthase small subunit: B2M23_07125; phosphoribosylformylglycinamidine synthase subunit PurQ / glutaminase: B2M23_16270.
  2-Oxoglutarate => L-Glutamate. L-Alanine + 2-Oxoglutarate <=> Pyruvate + L-Glutamate (R00258, EC 2.6.1.2). Catalysed by alanine-synthesizing transaminase: B2M23_13150.
  2-Oxoglutarate => L-Glutamate. L-Aspartate + 2-Oxoglutarate <=> Oxaloacetate + L-Glutamate (R00355, EC 2.6.1.1). Catalysed by aspartate aminotransferase: B2M23_04070, B2M23_13655.

Modules complete in this genome:
  Ornithine biosynthesis, glutamate => ornithine (M00028)
  Arginine biosynthesis, ornithine => arginine (M00844)
